DTDP-L-rhamnose biosynthesis in Phytopseudomonas daroniae

Class: Carbohydrate biosynthesis. Proteins placed by automatic annotation (unreviewed entries).

Member: dTDP-4-dehydrorhamnose 3,5-epimerase (EC 5.1.3.13). Genes: rfbC (DNK06_17385, A0A4Q9QIA1), rfbC (DNK06_00240, A0A4Q9QT02)
  dTDP-4-dehydro-6-deoxy-alpha-D-glucose = dTDP-4-dehydro-beta-L-rhamnose [RHEA:16969]
Member: dTDP-4-dehydrorhamnose reductase (EC 1.1.1.133). Genes: rfbD (DNK06_00245, A0A4Q9QRR3)
  dTDP-beta-L-rhamnose + NADP(+) = dTDP-4-dehydro-beta-L-rhamnose + NADPH + H(+) [RHEA:21796]
